One subsystem of Gut microbiome atlas model msp_1076, a genome-scale metabolic model of unclassified Bilophila (metagenomic species pangenome msp_1076): 5 reactions.
The model file names no subsystems; reactions are grouped by the subsystem or pathway that their identifiers have in BiGG, VMH, KEGG or MetaCyc, so a group may be only a fragment of its pathway.

reaction | equation | compartment | EC | gene rule | PMID
5-Oxoproline amidohydrolase (ATP-hydrolysing) | 2 H2O + ATP + 5-Oxoproline → ADP + Phosphate + L-Glutamate + H+ | cytosol | 3.5.2.9 | - | -
glutathione hydralase (periplasmic) | H2O + GSH ⇌ L-Glutamate + Cys-Gly | cytosol | 2.3.2.2, 3.4.11.4 | - | -
membrane alanyl aminopeptidase | H2O + Cys-Gly ⇌ Glycine + L-Cysteine | cytosol | 3.4.11.2, 3.4.11.1, 3.4.11.23, 3.4.13.3 | - | -
2'-deoxyribonucleoside-diphosphate:tryparedoxin-disulfide | H2O + 2'-Deoxyribonucleoside diphosphate + Tryparedoxin disulfide → 2 H+ + Ribonucleoside diphosphate + Tryparedoxin | cytosol | 1.17.4.1 | - | -
2'-deoxyribonucleoside-diphosphate:trypanothione-disulfide | TSH + Ribonucleoside diphosphate → H2O + TSST + 2'-Deoxyribonucleoside diphosphate | cytosol | 1.17.4.1 | - | -

Subsystem: Glutathione metabolism